A KEGG organism pathway
Organism: Magallana gigas (Pacific oyster) (Eukaryotes > Animals > other Protostomes > Mollusks)
Projected from a reference pathway through KEGG orthologs, so not all of it need apply to this organism.

Reaction sequence 1
Step 1: Pyruvate + Thiamin diphosphate => 2-(alpha-Hydroxyethyl)thiamine diphosphate. Pyruvate + Thiamin diphosphate <=> 2-(alpha-Hydroxyethyl)thiamine diphosphate + CO2 (R00014, EC 1.2.4.1). Catalysed by pyruvate dehydrogenase E1 component subunit alpha: 105331349, 136271753; pyruvate dehydrogenase E1 component subunit beta: 105338756.
Step 2: 2-(alpha-Hydroxyethyl)thiamine diphosphate + Enzyme N6-(lipoyl)lysine <=> [Dihydrolipoyllysine-residue acetyltransferase] S-acetyldihydrolipoyllysine + Thiamin diphosphate (R03270, EC 1.2.4.1). Catalysed by pyruvate dehydrogenase E1 component subunit alpha: 105331349, 136271753; pyruvate dehydrogenase E1 component subunit beta: 105338756.
Step 3: [Dihydrolipoyllysine-residue acetyltransferase] S-acetyldihydrolipoyllysine => Acetyl-CoA + Enzyme N6-(dihydrolipoyl)lysine. Acetyl-CoA + Enzyme N6-(dihydrolipoyl)lysine <=> CoA + [Dihydrolipoyllysine-residue acetyltransferase] S-acetyldihydrolipoyllysine (R02569, EC 2.3.1.12). Catalysed by pyruvate dehydrogenase E2 component (dihydrolipoyllysine-residue acetyltransferase): 105317497.
  Alternative to steps 1-3: Pyruvate => Acetyl-CoA. Pyruvate + CoA + NAD+ <=> Acetyl-CoA + CO2 + NADH + H+ (R00209, EC 1.2.1.104). Catalysed by pyruvate dehydrogenase E1 component subunit alpha: 105331349, 136271753; pyruvate dehydrogenase E1 component subunit beta: 105338756; dihydrolipoyl dehydrogenase: 105339502; pyruvate dehydrogenase E2 component (dihydrolipoyllysine-residue acetyltransferase): 105317497.
Step 4: Enzyme N6-(dihydrolipoyl)lysine <=> Enzyme N6-(lipoyl)lysine. Enzyme N6-(dihydrolipoyl)lysine + NAD+ <=> Enzyme N6-(lipoyl)lysine + NADH + H+ (R07618, EC 1.8.1.4). Catalysed by dihydrolipoyl dehydrogenase: 105339502.

Reaction sequence 2
Step 1: Glycine + Lipoylprotein <=> [Protein]-S8-aminomethyldihydrolipoyllysine + CO2 (R03425, EC 1.4.4.2). Catalysed by glycine cleavage system P protein (glycine dehydrogenase): 105333668.
Step 2: [Protein]-S8-aminomethyldihydrolipoyllysine + Tetrahydrofolate <=> Dihydrolipoylprotein + 5,10-Methylenetetrahydrofolate + Ammonia (R04125, EC 2.1.2.10). Catalysed by glycine cleavage system T protein (aminomethyltransferase): 105333231, 117685666.
Step 3: Dihydrolipoylprotein <=> Lipoylprotein. Dihydrolipoylprotein + NAD+ <=> Lipoylprotein + NADH + H+ (R03815, EC 1.8.1.4). Catalysed by dihydrolipoyl dehydrogenase: 105339502.
Step 4: From the substrate of step 2: Glycine + Tetrahydrofolate => Ammonia + 5,10-Methylenetetrahydrofolate. Glycine + Tetrahydrofolate + NAD+ <=> 5,10-Methylenetetrahydrofolate + Ammonia + CO2 + NADH + H+ (R01221, EC 1.4.1.27). Catalysed by glycine cleavage system P protein (glycine dehydrogenase): 105333668; dihydrolipoyl dehydrogenase: 105339502; glycine cleavage system T protein (aminomethyltransferase): 105333231, 117685666; glycine cleavage system H protein: 105338616.

Reaction sequence 3
Step 1: Octanoyl-[acp] => [Glycine cleavage system H]-N6-octanoyl-L-lysine. Octanoyl-[acp] + Glycine cleavage system H <=> [Glycine cleavage system H]-N6-octanoyl-L-lysine + Acyl-carrier protein (R12428, EC 2.3.1.181). Catalysed by lipoyl(octanoyl) transferase 2: 105327650, 117690134.
Step 2: [Glycine cleavage system H]-N6-octanoyl-L-lysine => Dihydrolipoylprotein. [Glycine cleavage system H]-N6-octanoyl-L-lysine + [Fe-S] cluster scaffold protein carrying a [4Fe-4S]2+ cluster + 2 S-Adenosyl-L-methionine + 2 Reduced [2Fe-2S] ferredoxin + 8 H+ <=> Dihydrolipoylprotein + [Fe-S] cluster scaffold protein + 2 Hydrogen sulfide + 4 Fe2+ + 2 L-Methionine + 2 5'-Deoxyadenosine + 2 Oxidized [2Fe-2S] ferredoxin (R12424, EC 2.8.1.8). Catalysed by lipoyl synthase: 105337754.
Step 3: Dihydrolipoylprotein => Enzyme N6-(dihydrolipoyl)lysine. Dihydrolipoylprotein + Lipoyl-carrier protein E2 <=> Glycine cleavage system H + Enzyme N6-(dihydrolipoyl)lysine (R12432, EC 2.3.1.204). Catalysed by lipoyltransferase 1: 105324545.

Reaction sequence 4
Step 1: Octanoyl-[acp] => [Lipoyl-carrier protein E2]-N6-octanoyl-L-lysine. Octanoyl-[acp] + Lipoyl-carrier protein E2 <=> [Lipoyl-carrier protein E2]-N6-octanoyl-L-lysine + Acyl-carrier protein (R12427, EC 2.3.1.181). Catalysed by lipoyltransferase 1: 105324545.
Step 2: [Lipoyl-carrier protein E2]-N6-octanoyl-L-lysine => Enzyme N6-(dihydrolipoyl)lysine. [Lipoyl-carrier protein E2]-N6-octanoyl-L-lysine + [Fe-S] cluster scaffold protein carrying a [4Fe-4S]2+ cluster + 2 S-Adenosyl-L-methionine + 2 Reduced [2Fe-2S] ferredoxin + 8 H+ <=> Enzyme N6-(dihydrolipoyl)lysine + [Fe-S] cluster scaffold protein + 2 Hydrogen sulfide + 4 Fe2+ + 2 L-Methionine + 2 5'-Deoxyadenosine + 2 Oxidized [2Fe-2S] ferredoxin (R12423, EC 2.8.1.8). Catalysed by lipoyl synthase: 105337754.
Step 3: From the substrate of step 1: Octanoyl-[acp] => [Glycine cleavage system H]-N6-octanoyl-L-lysine. Reaction R12428 (105327650, 117690134), as in step 1 of reaction sequence 3.
Step 4: [Glycine cleavage system H]-N6-octanoyl-L-lysine => Dihydrolipoylprotein. Reaction R12424 (105337754), as in step 2 of reaction sequence 3.

Further reactions
  Links Enzyme N6-(dihydrolipoyl)lysine + 2-Methylpropanoyl-CoA and [Dihydrolipoyllysine-residue (2-methylpropanoyl)transferase] S-(2-methylpropanoyl)dihydrolipoyllysine. 2-Methylpropanoyl-CoA + Enzyme N6-(dihydrolipoyl)lysine <=> CoA + [Dihydrolipoyllysine-residue (2-methylpropanoyl)transferase] S-(2-methylpropanoyl)dihydrolipoyllysine (R02662, EC 2.3.1.168). Catalysed by 2-oxoisovalerate dehydrogenase E2 component (dihydrolipoyl transacylase): 105318507.
  Links Enzyme N6-(dihydrolipoyl)lysine + (S)-2-Methylbutanoyl-CoA and [Dihydrolipoyllysine-residue (2-methylpropanoyl)transferase] S-(2-methylbutanoyl)dihydrolipoyllysine. (S)-2-Methylbutanoyl-CoA + Enzyme N6-(dihydrolipoyl)lysine <=> CoA + [Dihydrolipoyllysine-residue (2-methylpropanoyl)transferase] S-(2-methylbutanoyl)dihydrolipoyllysine (R03174, EC 2.3.1.168). Catalysed by 2-oxoisovalerate dehydrogenase E2 component (dihydrolipoyl transacylase): 105318507.
  Links Enzyme N6-(dihydrolipoyl)lysine + 3-Methylbutanoyl-CoA and [Dihydrolipoyllysine-residue (2-methylpropanoyl)transferase] S-(3-methylbutanoyl)dihydrolipoyllysine. 3-Methylbutanoyl-CoA + Enzyme N6-(dihydrolipoyl)lysine <=> CoA + [Dihydrolipoyllysine-residue (2-methylpropanoyl)transferase] S-(3-methylbutanoyl)dihydrolipoyllysine (R04097, EC 2.3.1.168). Catalysed by 2-oxoisovalerate dehydrogenase E2 component (dihydrolipoyl transacylase): 105318507.
  2-Oxoglutarate + Thiamin diphosphate => 3-Carboxy-1-hydroxypropyl-ThPP. 2-Oxoglutarate + Thiamin diphosphate <=> 3-Carboxy-1-hydroxypropyl-ThPP + CO2 (R00621, EC 1.2.4.2). Catalysed by 2-oxoglutarate dehydrogenase E1 component: 105334026.
  3-Carboxy-1-hydroxypropyl-ThPP + Enzyme N6-(lipoyl)lysine <=> [Dihydrolipoyllysine-residue succinyltransferase] S-succinyldihydrolipoyllysine + Thiamin diphosphate (R03316, EC 1.2.4.2). Catalysed by 2-oxoglutarate dehydrogenase E1 component: 105334026.
  Links Thiamin diphosphate + 3-Methyl-2-oxobutanoic acid and 2-Methyl-1-hydroxypropyl-ThPP. 3-Methyl-2-oxobutanoic acid + Thiamin diphosphate <=> 2-Methyl-1-hydroxypropyl-ThPP + CO2 (R07599, EC 1.2.4.4). Catalysed by 2-oxoisovalerate dehydrogenase E1 component subunit alpha: 105326289; 2-oxoisovalerate dehydrogenase E1 component subunit beta: 105348639.
  Links 2-Methyl-1-hydroxypropyl-ThPP + Enzyme N6-(lipoyl)lysine and Thiamin diphosphate + [Dihydrolipoyllysine-residue (2-methylpropanoyl)transferase] S-(2-methylpropanoyl)dihydrolipoyllysine. 2-Methyl-1-hydroxypropyl-ThPP + Enzyme N6-(lipoyl)lysine <=> [Dihydrolipoyllysine-residue (2-methylpropanoyl)transferase] S-(2-methylpropanoyl)dihydrolipoyllysine + Thiamin diphosphate (R07600, EC 1.2.4.4). Catalysed by 2-oxoisovalerate dehydrogenase E1 component subunit alpha: 105326289; 2-oxoisovalerate dehydrogenase E1 component subunit beta: 105348639.
  Links Thiamin diphosphate + 4-Methyl-2-oxopentanoate and 3-Methyl-1-hydroxybutyl-ThPP. 4-Methyl-2-oxopentanoate + Thiamin diphosphate <=> 3-Methyl-1-hydroxybutyl-ThPP + CO2 (R07601, EC 1.2.4.4). Catalysed by 2-oxoisovalerate dehydrogenase E1 component subunit alpha: 105326289; 2-oxoisovalerate dehydrogenase E1 component subunit beta: 105348639.
  Links 3-Methyl-1-hydroxybutyl-ThPP + Enzyme N6-(lipoyl)lysine and Thiamin diphosphate + [Dihydrolipoyllysine-residue (2-methylpropanoyl)transferase] S-(3-methylbutanoyl)dihydrolipoyllysine. 3-Methyl-1-hydroxybutyl-ThPP + Enzyme N6-(lipoyl)lysine <=> [Dihydrolipoyllysine-residue (2-methylpropanoyl)transferase] S-(3-methylbutanoyl)dihydrolipoyllysine + Thiamin diphosphate (R07602, EC 1.2.4.4). Catalysed by 2-oxoisovalerate dehydrogenase E1 component subunit alpha: 105326289; 2-oxoisovalerate dehydrogenase E1 component subunit beta: 105348639.
  Links Thiamin diphosphate + (S)-3-Methyl-2-oxopentanoic acid and 2-Methyl-1-hydroxybutyl-ThPP. (S)-3-Methyl-2-oxopentanoic acid + Thiamin diphosphate <=> 2-Methyl-1-hydroxybutyl-ThPP + CO2 (R07603, EC 1.2.4.4). Catalysed by 2-oxoisovalerate dehydrogenase E1 component subunit alpha: 105326289; 2-oxoisovalerate dehydrogenase E1 component subunit beta: 105348639.
  Links 2-Methyl-1-hydroxybutyl-ThPP + Enzyme N6-(lipoyl)lysine and Thiamin diphosphate + [Dihydrolipoyllysine-residue (2-methylpropanoyl)transferase] S-(2-methylbutanoyl)dihydrolipoyllysine. 2-Methyl-1-hydroxybutyl-ThPP + Enzyme N6-(lipoyl)lysine <=> [Dihydrolipoyllysine-residue (2-methylpropanoyl)transferase] S-(2-methylbutanoyl)dihydrolipoyllysine + Thiamin diphosphate (R07604, EC 1.2.4.4). Catalysed by 2-oxoisovalerate dehydrogenase E1 component subunit alpha: 105326289; 2-oxoisovalerate dehydrogenase E1 component subunit beta: 105348639.
  Thiamin diphosphate + 2-Oxoadipate => 4-Carboxy-1-hydroxybutyryl-ThPP. 2-Oxoadipate + Thiamin diphosphate <=> 4-Carboxy-1-hydroxybutyryl-ThPP + CO2 (R13166, EC 1.2.4.-). Catalysed by 2-oxoadipate dehydrogenase E1 component: 105317940.
  4-Carboxy-1-hydroxybutyryl-ThPP + Enzyme N6-(lipoyl)lysine <=> [Dihydrolipoyllysine-residue succinyltransferase] S-glutaryldihydrolipoyllysine + Thiamin diphosphate (R13167, EC 1.2.4.-). Catalysed by 2-oxoadipate dehydrogenase E1 component: 105317940.
  [Dihydrolipoyllysine-residue succinyltransferase] S-glutaryldihydrolipoyllysine => Enzyme N6-(dihydrolipoyl)lysine + Glutaryl-CoA. Glutaryl-CoA + Enzyme N6-(dihydrolipoyl)lysine <=> CoA + [Dihydrolipoyllysine-residue succinyltransferase] S-glutaryldihydrolipoyllysine (R02571, EC 2.3.1.61). Catalysed by 2-oxoglutarate dehydrogenase E2 component (dihydrolipoamide succinyltransferase): 105345932.
  [Dihydrolipoyllysine-residue succinyltransferase] S-succinyldihydrolipoyllysine => Succinyl-CoA + Enzyme N6-(dihydrolipoyl)lysine. Succinyl-CoA + Enzyme N6-(dihydrolipoyl)lysine <=> CoA + [Dihydrolipoyllysine-residue succinyltransferase] S-succinyldihydrolipoyllysine (R02570, EC 2.3.1.61). Catalysed by 2-oxoglutarate dehydrogenase E2 component (dihydrolipoamide succinyltransferase): 105345932.
  Lipoyl-AMP => Enzyme N6-(lipoyl)lysine. Lipoyl-AMP + Lipoyl-carrier protein E2 <=> Enzyme N6-(lipoyl)lysine + AMP (R12450). Catalysed by lipoyltransferase 1: 105324545.

Name of this pathway: Lipoic acid metabolism - Magallana gigas (Pacific oyster)
KEGG pathway crg00785
Class: Metabolism > Metabolism of cofactors and vitamins

Modules complete in this genome
  Glycine cleavage system (M00621)
  Pyruvate oxidation, pyruvate => acetyl-CoA (M00307)
  Lipoic acid biosynthesis, eukaryotes, octanoyl-ACP => dihydrolipoyl-H (M00882)
  Lipoic acid biosynthesis, animals and bacteria, octanoyl-ACP => dihydrolipoyl-H => dihydrolipoyl-E2 (M00883)
